Pathway: beta-Lactam resistance - Blastochloris tepida
KEGG pathway blag01501
Organism: Blastochloris tepida (Prokaryotes > Bacteria > Alphaproteobacteria > Blastochloris)
The steps and any description are KEGG's general ones. This genome's genes are matched to them by orthology.
Class: Human Diseases > Drug resistance: antimicrobial

Interactions and regulation (reference wiring, genes placed by orthology):
- Key: -> activation, -| inhibition, => induced expression, =| repressed expression, --- binding, -+- dissociation, ..> indirect effect, -/- lost interaction, ... state change.
- BLTE_21890 [penP] -| beta-Lactam antibiotics
- beta-Lactam antibiotics -| mrcA/pbpC/BLTE_22450 [mrcA]; BLTE_02770 [ftsI]; the complex of BLTE_04830 [acrB]/BLTE_25740 [acrB]/BLTE_30660 [acrB] + BLTE_04820 [acrA]/BLTE_25730 [acrA]/BLTE_30670 [acrA] + BLTE_12100 [tolC]
- beta-Lactam antibiotics -> BLTE_35560 [ampG] (indirect effect)
- BLTE_35560 [ampG] -> BLTE_12210 [nagZ] (indirect effect)

Genes:
- BLTE_35560: MFS transporter [K08218]
- BLTE_12210: glycosyl hydrolase [K01207; EC 3.2.1.52]
- BLTE_21890: beta-lactamase [K17836; EC 3.5.2.6]
- BLTE_04820: MexH family multidrug efflux RND transporter periplasmic adaptor subunit [K03585]
- BLTE_25730: RND transporter MFP subunit [K03585]
- BLTE_30670: membrane protein [K03585]
- BLTE_04830: acriflavine resistance protein B [K18138]
- BLTE_25740: transporter [K18138]
- BLTE_30660: multidrug transporter AcrB [K18138]
- BLTE_12100: channel protein TolC [K12340]
- mrcA (BLTE_14060): penicillin-binding protein [K05366; EC 2.4.99.28, 3.4.16.4]
- BLTE_22450: penicillin-binding protein 1A [K05366; EC 2.4.99.28, 3.4.16.4]
- pbpC (BLTE_27180): penicillin-binding protein [K05366; EC 2.4.99.28, 3.4.16.4]
- BLTE_02770: penicillin-binding protein [K03587; EC 3.4.16.4]
